Tetrahydrofolate interconversion in Anoxybacillus kestanbolensis

Class: One-carbon metabolism. Proteins placed by automatic annotation (unreviewed entries).

Member: glycine hydroxymethyltransferase (EC 2.1.2.1). Genes: glyA (BO219_08180, A0A1V3FNQ4)
  (6R)-5,10-methylene-5,6,7,8-tetrahydrofolate + glycine + H2O = (6S)-5,6,7,8-tetrahydrofolate + L-serine [RHEA:15481]
Member: formate--tetrahydrofolate ligase (EC 6.3.4.3). Genes: fhs (BO219_02490, A0A1V3FRF7)
  (6S)-5,6,7,8-tetrahydrofolate + formate + ATP = (6R)-10-formyltetrahydrofolate + ADP + phosphate [RHEA:20221]
Member: methylenetetrahydrofolate dehydrogenase (NADP(+)) (EC 1.5.1.5); methenyltetrahydrofolate cyclohydrolase (EC 3.5.4.9). Genes: folD (BO219_05685, A0A1V3FT41)
  (6R)-5,10-methylene-5,6,7,8-tetrahydrofolate + NADP(+) = (6R)-5,10-methenyltetrahydrofolate + NADPH [RHEA:22812]
  (6R)-5,10-methenyltetrahydrofolate + H2O = (6R)-10-formyltetrahydrofolate + H(+) [RHEA:23700]
Other members. Genes: BO219_00410 (A0A1V3FXG7)
